Organism: Changpingibacter yushuensis JY-X040, genome GCF_014041995.1 (Actinomycetota); 1 of 12 orthologous groups of one pathway present.

- MoeA, Molybdopterin Mo-transferase (COG0303; EC 2.10.1.1): H2O17_RS01395 (WP_182050004.1, 404 aa)
  adenylyl-molybdopterin + molybdate = Mo-molybdopterin + AMP + H(+)
Not found in this genome: ModA (COG0725), ModB (COG4149), ModC (COG4148), MoaA (COG2896), MoaC (COG0315), MoaE (COG0314), MoaD (COG1977), MobA (COG0746), MobB (COG1763), ThiF (COG0476), MoaB (COG0521)

Pathway or system: Molybdopterin biosynthesis.
